One subsystem of EMBL GEMs Dyadobacter alkalitolerans DSM 23607, a genome-scale metabolic model of Dyadobacter alkalitolerans DSM 23607: 3 reactions and 3 genes.
The model file names no subsystems; reactions are grouped by the subsystem or pathway that their identifiers have in BiGG, VMH, KEGG or MetaCyc, so a group may be only a fragment of its pathway.

1. Nicotinamide ribonucleotide phosphohydrolase, EC 3.1.3.5
   H2O + NMN => Phosphate + N Ribosylnicotinamide C11H15N2O5  (cytosol)
   Genes: WP_026632089.1 or WP_026632956.1 or WP_051350297.1

2. Nicotinate D-ribonucleotide synthase (ATP), EC 2.7.1.173
   ATP + Nicotinate D-ribonucleoside => ADP + H+ + Nicotinate D-ribonucleotide  (cytosol)
   Genes: WP_026632089.1 or WP_051350297.1

3. 5'-nucleotidase, EC 3.1.3.5
   H2O + Nicotinate D-ribonucleotide => Phosphate + Nicotinate D-ribonucleoside  (cytosol)
   Genes: WP_026632956.1 or WP_051350297.1

Subsystem: NAD Metabolism